MapMan bin: Protein modification > phosphorylation > CAMK protein kinase superfamily > SNF1-related SnRK1 kinase complex > regulatory subunit betagamma
Species: Cucumis sativus
Database: MapMan bin assignment (MapMan store resource 536)
Identifier: 18.4.5.1.4
Parent bin: Protein modification > phosphorylation > CAMK protein kinase superfamily > SNF1-related SnRK1 kinase complex

Genes assigned to this bin (1):
- csav3_6g017330
